Thiamine diphosphate biosynthesis in Granulicella rosea

Class: Cofactor biosynthesis. Proteins placed by automatic annotation (unreviewed entries).

Sub-pathway: thiamine phosphate from 4-amino-2-methyl-5-diphosphomethylpyrimidine and 4-methyl-5-(2-phosphoethyl)-thiazole
Step 1 of 1: thiamine phosphate synthase (EC 2.5.1.3). Genes: thiE (SAMN05421770_102499, A0A239HR15)
  2-[(2R,5Z)-2-carboxy-4-methylthiazol-5(2H)-ylidene]ethyl phosphate + 4-amino-2-methyl-5-(diphosphooxymethyl)pyrimidine + 2 H(+) = thiamine phosphate + CO2 + diphosphate [RHEA:47844]
  2-(2-carboxy-4-methylthiazol-5-yl)ethyl phosphate + 4-amino-2-methyl-5-(diphosphooxymethyl)pyrimidine + 2 H(+) = thiamine phosphate + CO2 + diphosphate [RHEA:47848]
  4-methyl-5-(2-phosphooxyethyl)-thiazole + 4-amino-2-methyl-5-(diphosphooxymethyl)pyrimidine + H(+) = thiamine phosphate + diphosphate [RHEA:22328]

Sub-pathway: thiamine diphosphate from thiamine phosphate
Step 1 of 1: thiamine-phosphate kinase (EC 2.7.4.16). Genes: thiL (SAMN05421770_105260, A0A239KXP1)
  thiamine phosphate + ATP = thiamine diphosphate + ADP [RHEA:15913]

Not placed at a step:
Member: phosphomethylpyrimidine synthase (EC 4.1.99.17). Genes: thiC (SAMN05421770_103193, A0A239IMJ9)
  5-amino-1-(5-phospho-beta-D-ribosyl)imidazole + S-adenosyl-L-methionine = 4-amino-2-methyl-5-(phosphooxymethyl)pyrimidine + CO + 5'-deoxyadenosine + formate + L-methionine + 3 H(+) [RHEA:24840]
Member: thiazole synthase (EC 2.8.1.10). Genes: thiG (SAMN05421770_102565, A0A239HUA9)
  [ThiS sulfur-carrier protein]-C-terminal-Gly-aminoethanethioate + 2-iminoacetate + 1-deoxy-D-xylulose 5-phosphate = [ThiS sulfur-carrier protein]-C-terminal Gly-Gly + 2-[(2R,5Z)-2-carboxy-4-methylthiazol-5(2H)-ylidene]ethyl phosphate + 2 H2O + H(+) [RHEA:26297]
